EMBL GEMs Prolixibacter bellariivorans ATCC BAA 1284: Arginine and proline metabolism
Organism: Prolixibacter bellariivorans ATCC BAA 1284
30 reactions and 27 genes.
The model file names no subsystems; reactions are grouped by the subsystem or pathway that their identifiers have in BiGG, VMH, KEGG or MetaCyc, so a group may be only a fragment of its pathway.

reaction | equation | compartment | EC | gene rule | PMID
Acetylornithine deacetylase | N2-Acetyl-L-ornithine + H2O -> Acetate + Ornithine | cytosol | 3.5.1.16 | WP_025863394.1 | -
Ornithine carbamoyltransferase | Carbamoyl phosphate + Ornithine <-> L-Citrulline + H+ + Phosphate | cytosol | 2.1.3.3 | WP_025863392.1 or WP_025863668.1 | -
Argininosuccinate synthase | L-Aspartate + ATP + L-Citrulline -> AMP + N(omega)-(L-Arginino)succinate + H+ + Diphosphate | cytosol | 6.3.4.5 | WP_027585441.1 | -
Argininosuccinate lyase | N(omega)-(L-Arginino)succinate <-> L-Arginine + Fumarate | cytosol | 4.3.2.1 | WP_025863410.1 | -
Arginine decarboxylase | L-Arginine + H+ -> Agmatine + CO2 | cytosol | 4.1.1.19 | WP_025865314.1 | -
Ornithine transaminase | 2-Oxoglutarate + Ornithine -> L-Glutamate + L-Glutamate 5-semialdehyde | cytosol | 2.6.1.13 | WP_027585815.1 | -
L-glutamate 5-semialdehyde dehydratase (spontaneous) | L-Glutamate 5-semialdehyde -> 1-Pyrroline-5-carboxylate + H+ + H2O | cytosol | - | none (spontaneous) | -
1-pyrroline-5-carboxylate dehydrogenase | 1-Pyrroline-5-carboxylate + 2 H2O + NAD+ -> L-Glutamate + H+ + NADH | cytosol | 1.5.1.12 | WP_025863326.1 | -
N-acetylglutamate synthase | Acetyl-CoA + L-Glutamate -> N-Acetyl-L-glutamate + CoA + H+ | cytosol | 2.3.1.1 | WP_025863861.1 | -
Acetylglutamate kinase | N-Acetyl-L-glutamate + ATP -> N-Acetyl-L-glutamyl 5-phosphate + ADP | cytosol | 2.7.2.8 | WP_025863393.1 or WP_036984375.1 | -
N-acetyl-g-glutamyl-phosphate reductase | N-Acetyl-L-glutamate 5-semialdehyde + NADP+ + Phosphate <-> N-Acetyl-L-glutamyl 5-phosphate + H+ + NADPH | cytosol | 1.2.1.38 | WP_025863387.1 or WP_025863860.1 | -
Acetylornithine transaminase | N2-Acetyl-L-ornithine + 2-Oxoglutarate <-> N-Acetyl-L-glutamate 5-semialdehyde + L-Glutamate | cytosol | 2.6.1.11 | WP_025863388.1 or WP_027585815.1 | -
N-acetylornithine deacetylase | N-Acetyl-L-glutamate 5-semialdehyde + H2O -> Acetate + L-Glutamate 5-semialdehyde | cytosol | - | WP_025863394.1 | -
Glutamate 5-kinase | ATP + L-Glutamate -> ADP + L-Glutamate 5-phosphate | cytosol | 2.7.2.11 | WP_025863390.1 | -
Glutamate-5-semialdehyde dehydrogenase | L-Glutamate 5-phosphate + H+ + NADPH -> L-Glutamate 5-semialdehyde + NADP+ + Phosphate | cytosol | 1.2.1.41 | WP_025863391.1 | -
2-keto-4-methylthiobutyrate transamination | L-Glutamate + 2-keto-4-methylthiobutyrate -> 2-Oxoglutarate + L-Methionine | cytosol | 2.6.1.5, 2.6.1.57 | - | -
Putrescine Transaminase | 2-Oxoglutarate + Putrescine -> 4-Aminobutanal + L-Glutamate | cytosol | 2.6.1.82 | - | -
Aminobutyraldehyde dehydrogenase | 4-Aminobutanal + H2O + NAD+ -> 4-Aminobutanoate + 2 H+ + NADH | cytosol | 1.2.1.3 | WP_025864664.1 | -
Pyrroline-5-carboxylate reductase | 1-Pyrroline-5-carboxylate + 2 H+ + NADPH -> NADP+ + L-Proline | cytosol | 1.5.1.2 | WP_025863389.1 | -
Proline dehydrogenase | FAD + L-Proline -> 1-Pyrroline-5-carboxylate + FADH2 + H+ | cytosol | 1.5.99.8 | WP_025863287.1 | -
Pyrroline-5-carboxylate reductase(nadh) | 1-Pyrroline-5-carboxylate + 2 H+ + NADH -> NAD+ + L-Proline | cytosol | 1.5.99.8 | WP_025863389.1 | -
Adenosylmethionine decarboxylase | S-Adenosyl-L-methionine + H+ -> S-Adenosylmethioninamine + CO2 | cytosol | 4.1.1.50 | - | -
Spermidine synthase | S-Adenosylmethioninamine + Putrescine -> 5-Methylthioadenosine + H+ + Spermidine | cytosol | 2.5.1.16 | WP_027585970.1 | -
5  methylthioadenosine phosphorylase | 5-Methylthioadenosine + Phosphate -> Adenine + 5-Methylthio-5-deoxy-D-ribose 1-phosphate | cytosol | 2.4.2.28 | WP_025862751.1 | -
5-methylthioribose-1-phosphate isomerase | 5-Methylthio-5-deoxy-D-ribose 1-phosphate <-> 5-Methylthio-5-deoxy-D-ribulose 1-phosphate | cytosol | 5.3.1.23 | WP_025862753.1 | -
5-Methylthio-5-deoxy-D-ribulose 1-phosphate dehydratase | 5-Methylthio-5-deoxy-D-ribulose 1-phosphate -> H2O + 2,3-diketo-5-methylthio-1-phosphopentane | cytosol | 4.2.1.109 | - | -
2,3-diketo-5-methylthio-1-phosphopentane degradation reaction | H2O + O2 + 2,3-diketo-5-methylthio-1-phosphopentane -> Formate + 2 H+ + Phosphate + 2-keto-4-methylthiobutyrate | cytosol | - | - | -
Aminopeptidase (pro-gly) | H2O + L-Prolinylglycine -> Glycine + L-Proline | cytosol | - | WP_025862845.1 or WP_025864339.1 | -
Carbamoyl-phosphate synthase (glutamine-hydrolysing) | 2 ATP + L-Glutamine + H2O + Bicarbonate -> 2 ADP + Carbamoyl phosphate + L-Glutamate + 2 H+ + Phosphate | cytosol | 6.3.5.5 | WP_025863384.1 or (WP_025863384.1 and WP_027585440.1) | -
Succinate-semialdehyde dehydrogenase (NADP) | H2O + NADP+ + Succinic semialdehyde -> 2 H+ + NADPH + Succinate | cytosol | 1.2.1.79 | WP_025863555.1 | -

Genes: WP_025864664.1, WP_025863393.1, WP_036984375.1, WP_025863861.1, WP_025863394.1, WP_025863388.1, WP_027585815.1, WP_025863387.1, WP_025863860.1, WP_025862845.1, WP_025864339.1, WP_025865314.1, WP_025863410.1, WP_027585441.1, WP_025863384.1, WP_027585440.1, WP_025863391.1, WP_025863390.1, WP_025862751.1, WP_025862753.1, WP_025863392.1, WP_025863668.1, WP_025863326.1, WP_025863389.1, WP_025863287.1, WP_027585970.1, WP_025863555.1